Organism: Acidovorax temperans. Proteins placed by automatic annotation (unreviewed entries).

Member: aldose 1-epimerase (EC 5.1.3.3). Genes: RP29_17430 (A0A0D7K5I2)
  alpha-D-glucose = beta-D-glucose [RHEA:10264]

Pathway: hexose metabolism (carbohydrate metabolism) in Acidovorax temperans.
